DTDP-L-rhamnose biosynthesis in Micromonospora matsumotoense

Class: Carbohydrate biosynthesis. Proteins placed by automatic annotation (unreviewed entries).

Member: dTDP-4-dehydrorhamnose 3,5-epimerase (EC 5.1.3.13). Genes: GA0070216_102279 (A0A1C4VD59)
  dTDP-4-dehydro-6-deoxy-alpha-D-glucose = dTDP-4-dehydro-beta-L-rhamnose [RHEA:16969]
Other members. Genes: GA0070216_102276 (A0A1C4VCA4), GA0070216_107201 (A0A1C4YVH9)
